# Protein homeostasis > ubiquitin-proteasome system > ubiquitin-fold protein conjugation > ubiquitin conjugation (ubiquitylation) > ubiquitin-ligase E3 activities > RING-domain E3 ligase activities > RING-H2-class ligase activities > ubiquitin protein ligase (RIE1)

Organism: Triticum dicoccoides
Source: MapMan bin assignment (PLAZA 5.0)

Genes assigned to this bin (16):
TRIDC2AG031450, LOC119308839, TRIDC6BG060860, LOC119322964, LOC119328670, LOC119275191, TRIDC6AG045230, LOC119301300, LOC119365341, TRIDC6BG046170, TRIDC6BG060720, LOC119318205, TRIDC2AG058010, TRIDC2BG060910, LOC119267320, LOC119317412

Identifier: 19.2.2.1.4.3.3.7
Parent bin: Protein homeostasis > ubiquitin-proteasome system > ubiquitin-fold protein conjugation > ubiquitin conjugation (ubiquitylation) > ubiquitin-ligase E3 activities > RING-domain E3 ligase activities > RING-H2-class ligase activities
